A KEGG organism pathway
Organism: Psychrobacillus sp. AK 1817 (Prokaryotes > Bacteria > Bacilli > Psychrobacillus)
Derived from the reference map by orthology, which does not show that the pathway is active here.

## Reaction sequence 1
1) L-Serine => O-Acetyl-L-serine. L-Serine + Acetyl-CoA <=> O-Acetyl-L-serine + CoA (R00586, EC 2.3.1.30). Catalysed by serine O-acetyltransferase: cysE (D0S48_13035).
2) O-Acetyl-L-serine + Hydrogen sulfide => L-Cysteine. O-Acetyl-L-serine + Hydrogen sulfide <=> L-Cysteine + Acetate (R00897, EC 2.5.1.47). Catalysed by cysteine synthase: cysK (D0S48_11900).

## Further reactions
- 3'-Phosphoadenylyl sulfate => Adenylyl sulfate. 3'-Phosphoadenylyl sulfate + H2O <=> Adenylyl sulfate + Orthophosphate (R00508, EC 3.1.3.7). Catalysed by bifunctional oligoribonuclease and PAP phosphatase NrnA: D0S48_19820.
- O-Succinyl-L-homoserine + Hydrogen sulfide => Succinate + L-Homocysteine. O-Succinyl-L-homoserine + Hydrogen sulfide <=> L-Homocysteine + Succinate (R01288, EC 2.5.1.48). Catalysed by cystathionine gamma-synthase: D0S48_09820.
- L-Homocysteine => Hydrogen sulfide. L-Homocysteine + H2O <=> Hydrogen sulfide + Ammonia + 2-Oxobutanoate (R01283, EC 4.4.1.2). Catalysed by cystathionine gamma-lyase / homocysteine desulfhydrase: D0S48_17720.
- Thiosulfate => Sulfite. Thiosulfate + Cyanide ion <=> Sulfite + Thiocyanate (R01931, EC 2.8.1.1). Catalysed by thiosulfate/3-mercaptopyruvate sulfurtransferase: D0S48_03415.
- L-Homoserine => O-Succinyl-L-homoserine. Succinyl-CoA + L-Homoserine <=> CoA + O-Succinyl-L-homoserine (R01777, EC 2.3.1.46). Catalysed by homoserine O-succinyltransferase/O-acetyltransferase: D0S48_02825.
- Alkanesulfonate => Sulfite. Alkanesulfonate + Reduced FMN + Oxygen <=> Aldehyde + FMN + Sulfite + H2O (R07210, EC 1.14.14.5). Catalysed by FMN reductase: D0S48_09580, D0S48_14060.
- Dimethyl sulfone => Methanesulfonic acid. Dimethyl sulfone + 2 Reduced FMN + 2 Oxygen <=> Methanesulfonic acid + Formaldehyde + 2 FMN + 2 H2O (R10203, EC 1.14.14.35). Catalysed by dimethylsulfone monooxygenase: D0S48_17600.
- Methanesulfonic acid => Sulfite. Methanesulfonic acid + Reduced FMN + Oxygen <=> FMN + Sulfite + H2O + Formaldehyde (R10206, EC 1.14.14.34, 1.14.14.5). Catalysed by FMN reductase: D0S48_09580, D0S48_14060.

The pathway described above: Sulfur metabolism - Psychrobacillus sp. AK 1817
KEGG pathway psyh00920
Class: Metabolism > Energy metabolism

## Modules complete in this genome
- Cysteine biosynthesis, serine => cysteine (M00021)
